Protoporphyrin-IX biosynthesis in Mesorhizobium plurifarium

Class: Porphyrin-containing compound metabolism. Proteins placed by automatic annotation (unreviewed entries).

Sub-pathway: coproporphyrinogen-III from 5-aminolevulinate
Step 1 of 4: porphobilinogen synthase (EC 4.2.1.24). Genes: hemB (MPL3356_230019, A0A090DRE2)
  2 5-aminolevulinate = porphobilinogen + 2 H2O + H(+) [RHEA:24064]
Step 2 of 4: hydroxymethylbilane synthase (EC 2.5.1.61). Genes: hemC (MPL3356_40133, A0A090FVH2)
  4 porphobilinogen + H2O = hydroxymethylbilane + 4 NH4(+) [RHEA:13185]
Step 3 of 4: uroporphyrinogen-III synthase (EC 4.2.1.75). Genes: MPL3356_40134 (A0A090E0K8)
  hydroxymethylbilane = uroporphyrinogen III + H2O [RHEA:18965]
Step 4 of 4: uroporphyrinogen decarboxylase (EC 4.1.1.37). Genes: hemE (MPL3356_70125, A0A090EH24)
  uroporphyrinogen III + 4 H(+) = coproporphyrinogen III + 4 CO2 [RHEA:19865]

Sub-pathway: protoporphyrinogen-IX from coproporphyrinogen-III (AdoMet route)
Step 1 of 1: coproporphyrinogen dehydrogenase (EC 1.3.98.3). Genes: hemN (MPL3356_140251, A0A090DDH6), hemN (MPL3356_270086, A0A090GTB5)
  coproporphyrinogen III + 2 S-adenosyl-L-methionine = protoporphyrinogen IX + 2 5'-deoxyadenosine + 2 L-methionine + 2 CO2 [RHEA:15425]

Sub-pathway: protoporphyrinogen-IX from coproporphyrinogen-III (O2 route)
Step 1 of 1: coproporphyrinogen oxidase (EC 1.3.3.3). Genes: hemF (MPL3356_80373, A0A090GCB7)
  coproporphyrinogen III + O2 + 2 H(+) = protoporphyrinogen IX + 2 CO2 + 2 H2O [RHEA:18257]

Sub-pathway: protoporphyrin-IX from protoporphyrinogen-IX
Step 1 of 1. Genes: MPL3356_70126 (A0A090EC06)
  protoporphyrinogen IX + 3 A = protoporphyrin IX + 3 AH2 [RHEA:62000]
